L-methionine biosynthesis via de novo pathway in Arsenicicoccus cauae

Class: Amino-acid biosynthesis. Proteins placed by automatic annotation (unreviewed entries).

Sub-pathway: L-homoserine from L-aspartate
Step 1 of 3: aspartate kinase (EC 2.7.2.4). Genes: GGG17_11605 (A0A6I3IIX0)
  L-aspartate + ATP = 4-phospho-L-aspartate + ADP [RHEA:23776]
Step 2 of 3: aspartate-semialdehyde dehydrogenase (EC 1.2.1.11). Genes: asd (GGG17_11600, A0A6I3IF27)
  L-aspartate 4-semialdehyde + phosphate + NADP(+) = 4-phospho-L-aspartate + NADPH + H(+) [RHEA:24284]
Step 3 of 3: homoserine dehydrogenase (EC 1.1.1.3). Genes: GGG17_09945 (A0A6I3IF15)
  L-homoserine + NAD(+) = L-aspartate 4-semialdehyde + NADH + H(+) [RHEA:15757]
  L-homoserine + NADP(+) = L-aspartate 4-semialdehyde + NADPH + H(+) [RHEA:15761]

Sub-pathway: L-methionine from L-homocysteine (MetH route)
Step 1 of 1: methionine synthase (EC 2.1.1.13). Genes: metH (GGG17_05680, A0A6I3IX51)
  (6S)-5-methyl-5,6,7,8-tetrahydrofolate + L-homocysteine = (6S)-5,6,7,8-tetrahydrofolate + L-methionine [RHEA:11172]

Sub-pathway: O-acetyl-L-homoserine from L-homoserine
Step 1 of 1: homoserine O-acetyltransferase (EC 2.3.1.31). Genes: metA (GGG17_06760, A0A6I3IG95)
  L-homoserine + acetyl-CoA = O-acetyl-L-homoserine + CoA [RHEA:13701]
